Hydrogen sulfide biosynthesis in Vannielia litorea

Class: Sulfur metabolism. Proteins placed by automatic annotation (unreviewed entries).

Sub-pathway: sulfite from sulfate
Step 1 of 3: sulfate adenylyltransferase (EC 2.7.7.4); adenylyl-sulfate kinase (EC 2.7.1.25). Genes: cysC (SAMN05444002_2668, A0A1N6GPK5)
  sulfate + ATP + H(+) = adenosine 5'-phosphosulfate + diphosphate [RHEA:18133]
  adenosine 5'-phosphosulfate + ATP = 3'-phosphoadenylyl sulfate + ADP + H(+) [RHEA:24152]
